MapMan bin: External stimuli response > virus > virus infection > resistance factor (BTR1)
Species: Miscanthus sinensis
Database: MapMan bin assignment (PLAZA 5.0)
Identifier: 26.11.3.2
Parent bin: External stimuli response > virus > virus infection

Genes assigned to this bin (2):
- Misin07G547500
- Misin08G333900
